LPS O-antigen biosynthesis in Marinobacter flavimaris

Class: Bacterial outer membrane biogenesis. Proteins placed by automatic annotation (unreviewed entries).

Member: dTDP-4-dehydrorhamnose reductase (EC 1.1.1.133). Genes: DXI23_18275 (A0A3D8GY36)
  dTDP-beta-L-rhamnose + NADP(+) = dTDP-4-dehydro-beta-L-rhamnose + NADPH + H(+) [RHEA:21796]
